MapMan bin: Multi-process regulation > PEB protein-dependent signalling
Species: Lupinus albus
Database: MapMan bin assignment (PLAZA 5.0)
Identifier: 27.8
Parent bin: Multi-process regulation
Child terms with annotated genes: Multi-process regulation > PEB protein-dependent signalling > regulatory protein (PEBP) (13)

Multi-process regulation > PEB protein-dependent signalling > regulatory protein (PEBP) (13):
Lalb_Chr01g0018201, Lalb_Chr01g0018211, Lalb_Chr02g0156991, Lalb_Chr03g0034411, Lalb_Chr05g0221851, Lalb_Chr09g0331841, Lalb_Chr09g0331851, Lalb_Chr14g0364281, Lalb_Chr20g0111861, Lalb_Chr20g0122351, Lalb_Chr21g0317021, Lalb_Chr24g0392921, Lalb_Chr25g0288371
